Pantothenate and CoA biosynthesis - Anaerosinus gibii
KEGG pathway sgbi00770
Organism: Anaerosinus gibii (Prokaryotes > Bacteria > other Bacillota > Anaerosinus)
Projected from a reference pathway through KEGG orthologs, so not all of it need apply to this organism.
Only part of this genome's gene assignments is listed here.
Class: Metabolism > Metabolism of cofactors and vitamins

[Coenzyme A biosynthesis, pantothenate => CoA (module M00120, complete in this genome)]
(1) Pantothenate => D-4'-Phosphopantothenate. ATP + Pantothenate <=> ADP + D-4'-Phosphopantothenate (R03018, EC 2.7.1.33). Catalysed by type III pantothenate kinase: P3F81_08650.
(2) D-4'-Phosphopantothenate => (R)-4'-Phosphopantothenoyl-L-cysteine. CTP + D-4'-Phosphopantothenate + L-Cysteine <=> CMP + Diphosphate + (R)-4'-Phosphopantothenoyl-L-cysteine (R04231, EC 6.3.2.5). Catalysed by phosphopantothenoylcysteine decarboxylase / phosphopantothenate---cysteine ligase: coaBC (P3F81_06465).
(3) (R)-4'-Phosphopantothenoyl-L-cysteine => Pantetheine 4'-phosphate. (R)-4'-Phosphopantothenoyl-L-cysteine <=> Pantetheine 4'-phosphate + CO2 (R03269, EC 4.1.1.36). Catalysed by phosphopantothenoylcysteine decarboxylase / phosphopantothenate---cysteine ligase: coaBC.
(4) Pantetheine 4'-phosphate <=> Dephospho-CoA. ATP + Pantetheine 4'-phosphate <=> Diphosphate + Dephospho-CoA (R03035, EC 2.7.7.3). Catalysed by pantetheine-phosphate adenylyltransferase: coaD (P3F81_06665).
(5) Dephospho-CoA => CoA. ATP + Dephospho-CoA <=> ADP + CoA (R00130, EC 2.7.1.24). Catalysed by dephospho-CoA kinase: coaE (P3F81_07460).

[Pantothenate biosynthesis, valine/L-aspartate => pantothenate (module M00119, partly present)]
(1) L-Valine <=> 3-Methyl-2-oxobutanoic acid. L-Valine + 2-Oxoglutarate <=> 3-Methyl-2-oxobutanoic acid + L-Glutamate (R01214, EC 2.6.1.42). Catalysed by branched-chain amino acid aminotransferase: P3F81_08955.
(2) 3-Methyl-2-oxobutanoic acid => 2-Dehydropantoate. 5,10-Methylenetetrahydrofolate + 3-Methyl-2-oxobutanoic acid + H2O <=> Tetrahydrofolate + 2-Dehydropantoate (R01226, EC 2.1.2.11). Catalysed by 3-methyl-2-oxobutanoate hydroxymethyltransferase: panB (P3F81_10120).
(3) 2-Dehydropantoate <=> (R)-Pantoate. Reaction R02472.
(4) New starting compound: L-Aspartate => beta-Alanine. L-Aspartate <=> beta-Alanine + CO2 (R00489, EC 4.1.1.11). Catalysed by aspartate 1-decarboxylase: P3F81_10110.
(5) (R)-Pantoate + beta-Alanine => Pantothenate. ATP + (R)-Pantoate + beta-Alanine <=> AMP + Diphosphate + Pantothenate (R02473, EC 6.3.2.1). Catalysed by pantoate--beta-alanine ligase: panC (P3F81_10115).

[Further reactions]
  3-Aminopropanal => beta-Alanine. 3-Aminopropanal + NAD+ + H2O <=> beta-Alanine + NADH + H+ (R00904, EC 1.2.1.3). Catalysed by aldehyde dehydrogenase (NAD+): P3F81_04245.
  CoA + Apo-[acyl-carrier protein] => Acyl-carrier protein + Adenosine 3',5'-bisphosphate. CoA + Apo-[acyl-carrier protein] <=> Adenosine 3',5'-bisphosphate + Acyl-carrier protein (R01625, EC 2.7.8.7). Catalysed by holo-[acyl-carrier protein] synthase: acpS (P3F81_04080).
  Pyruvate => (S)-2-Acetolactate. (S)-2-Acetolactate + CO2 <=> 2 Pyruvate (R00226, EC 2.2.1.6). Catalysed by acetolactate synthase I/II/III large subunit: ilvB (P3F81_00535), ilvB (P3F81_08410); acetolactate synthase I/III small subunit: ilvN (P3F81_00540), ilvN (P3F81_08440).
  (S)-2-Acetolactate => (R)-2,3-Dihydroxy-3-methylbutanoate. (R)-2,3-Dihydroxy-3-methylbutanoate + NADP+ <=> (S)-2-Acetolactate + NADPH + H+ (R04439, EC 1.1.1.86). Catalysed by ketol-acid reductoisomerase: ilvC (P3F81_08435).
  (R)-2,3-Dihydroxy-3-methylbutanoate => 3-Methyl-2-oxobutanoic acid. (R)-2,3-Dihydroxy-3-methylbutanoate <=> 3-Methyl-2-oxobutanoic acid + H2O (R04441, EC 4.2.1.9). Catalysed by dihydroxy-acid dehydratase: ilvD (P3F81_04890).
  Pantetheine => Pantetheine 4'-phosphate. ATP + Pantetheine <=> ADP + Pantetheine 4'-phosphate (R02971, EC 2.7.1.33). Catalysed by type III pantothenate kinase: P3F81_08650.
  N-((R)-Pantothenoyl)-L-cysteine => (R)-4'-Phosphopantothenoyl-L-cysteine. ATP + N-((R)-Pantothenoyl)-L-cysteine <=> ADP + (R)-4'-Phosphopantothenoyl-L-cysteine (R04391, EC 2.7.1.33). Catalysed by type III pantothenate kinase: P3F81_08650.

[Modules complete in this genome]
  Valine/isoleucine biosynthesis, pyruvate => valine / 2-oxobutanoate => isoleucine (M00019)
  Coenzyme A biosynthesis, pantothenate => CoA (M00120)
